Phosphatidylethanolamine biosynthesis in Edwardsiella tarda FL6-60

Class: Phospholipid metabolism. Proteins placed by automatic annotation (unreviewed entries).

Sub-pathway: phosphatidylethanolamine from CDP-diacylglycerol
Step 2 of 2: phosphatidylserine decarboxylase (EC 4.1.1.65). Genes: psd (ETAF_0295, A0A0H3DMM9)
  a 1,2-diacyl-sn-glycero-3-phospho-L-serine + H(+) = a 1,2-diacyl-sn-glycero-3-phosphoethanolamine + CO2 [RHEA:20828]
